# Protein modification > phosphorylation > AGC protein kinase superfamily > protein kinase (PDK)

Organism: Cenchrus purpureus
Source: MapMan bin assignment (PLAZA 5.0)

Genes assigned to this bin (3):
- GWHGAORA030756
- GWHGAORA030773
- GWHGAORA045613

Identifier: 18.4.6.2
Parent bin: Protein modification > phosphorylation > AGC protein kinase superfamily
